Benzoate degradation - Micromonospora maris
KEGG pathway vma00362
Organism: Micromonospora maris (Prokaryotes > Bacteria > Actinomycetota > Micromonospora)
Projected from a reference pathway through KEGG orthologs, so not all of it need apply to this organism.
Class: Metabolism > Xenobiotics biodegradation and metabolism

Reactions:
* 2-Oxo-2,3-dihydrofuran-5-acetate => 3-Oxoadipate. 2-Oxo-2,3-dihydrofuran-5-acetate + H2O <=> 3-Oxoadipate (R02991, EC 3.1.1.24). Catalysed by 3-oxoadipate enol-lactonase: VAB18032_19740, VAB18032_02035.
* 2-Hydroxymuconate semialdehyde => 2-Hydroxy-2,4-pentadienoate. 2-Hydroxy-2,4-pentadienoate + Formate <=> 2-Hydroxymuconate semialdehyde + H2O (R02604, EC 3.7.1.9). Catalysed by 2-hydroxymuconate-semialdehyde hydrolase: VAB18032_17465.
* 2-Hydroxy-2,4-pentadienoate => 4-Hydroxy-2-oxopentanoate. 2-Hydroxy-2,4-pentadienoate + H2O <=> 4-Hydroxy-2-oxopentanoate (R02601, EC 4.2.1.80). Catalysed by 2-keto-4-pentenoate hydratase: VAB18032_28756, VAB18032_17795.
* 4-Hydroxy-2-oxopentanoate => Acetaldehyde + Pyruvate. Acetaldehyde + Pyruvate <=> 4-Hydroxy-2-oxopentanoate (R00750, EC 4.1.3.39). Catalysed by 4-hydroxy 2-oxovalerate aldolase: VAB18032_17785, VAB18032_28746.
* Acetaldehyde <=> Acetyl-CoA. Acetaldehyde + CoA + NAD+ <=> Acetyl-CoA + NADH + H+ (R00228, EC 1.2.1.10). Catalysed by acetaldehyde dehydrogenase: VAB18032_17790, VAB18032_28751.
* 2-Hydroxymuconate semialdehyde => 2-Hydroxymuconate. 2-Hydroxymuconate semialdehyde + NAD+ + H2O <=> 2-Hydroxymuconate + NADH + H+ (R02762, EC 1.2.1.85). Catalysed by aminomuconate-semialdehyde/2-hydroxymuconate-6-semialdehyde dehydrogenase: VAB18032_17800, VAB18032_28761.
* gamma-Oxalocrotonate => 2-Hydroxy-2,4-pentadienoate. gamma-Oxalocrotonate <=> 2-Hydroxy-2,4-pentadienoate + CO2 (R02602, EC 4.1.1.77). Catalysed by 2-oxo-3-hexenedioate decarboxylase: VAB18032_17780, VAB18032_28741.
* 3-Oxoadipyl-CoA => Succinyl-CoA + Acetyl-CoA. Succinyl-CoA + Acetyl-CoA <=> CoA + 3-Oxoadipyl-CoA (R00829, EC 2.3.1.16, 2.3.1.174). Catalysed by acetyl-CoA acyltransferase: VAB18032_12715, VAB18032_03885, VAB18032_07130; 3-oxoadipyl-CoA thiolase: VAB18032_11785.
* 3,4-Dihydroxybenzoate => 3-Carboxy-cis,cis-muconate. 3,4-Dihydroxybenzoate + Oxygen <=> 3-Carboxy-cis,cis-muconate (R01631, EC 1.13.11.3). Catalysed by protocatechuate 3,4-dioxygenase, alpha subunit: VAB18032_19730; protocatechuate 3,4-dioxygenase, beta subunit: VAB18032_19725.
* 3-Carboxy-cis,cis-muconate => 2-Carboxy-2,5-dihydro-5-oxofuran-2-acetate. 2-Carboxy-2,5-dihydro-5-oxofuran-2-acetate <=> 3-Carboxy-cis,cis-muconate (R03307, EC 5.5.1.2). Catalysed by 3-carboxy-cis,cis-muconate cycloisomerase: VAB18032_17850, VAB18032_19735.
* 2-Carboxy-2,5-dihydro-5-oxofuran-2-acetate <=> 2-Oxo-2,3-dihydrofuran-5-acetate. 2-Carboxy-2,5-dihydro-5-oxofuran-2-acetate <=> 2-Oxo-2,3-dihydrofuran-5-acetate + CO2 (R03470, EC 4.1.1.44). Catalysed by 4-carboxymuconolactone decarboxylase: VAB18032_19745, VAB18032_10640.
* 4-Hydroxybenzoate <=> 3,4-Dihydroxybenzoate. 4-Hydroxybenzoate + Oxygen + NADPH + H+ <=> 3,4-Dihydroxybenzoate + NADP+ + H2O (R01298, EC 1.14.13.2). Catalysed by p-hydroxybenzoate 3-monooxygenase: VAB18032_19700.
* 3-Oxopimeloyl-CoA => Glutaryl-CoA. 3-Oxopimeloyl-CoA + CoA <=> Glutaryl-CoA + Acetyl-CoA (R05586, EC 2.3.1.16). Catalysed by acetyl-CoA acyltransferase: VAB18032_12715, VAB18032_03885, VAB18032_07130.
* Glutaryl-CoA => Crotonoyl-CoA. Glutaryl-CoA + Electron-transferring flavoprotein <=> Crotonoyl-CoA + Reduced electron-transferring flavoprotein + CO2 (R02488, EC 1.3.8.6). Catalysed by glutaryl-CoA dehydrogenase: VAB18032_18805.
* Crotonoyl-CoA => (S)-3-Hydroxybutanoyl-CoA. (S)-3-Hydroxybutanoyl-CoA <=> Crotonoyl-CoA + H2O (R03026, EC 4.2.1.17). Catalysed by enoyl-CoA hydratase: VAB18032_10990.
* (S)-3-Hydroxybutanoyl-CoA => Acetoacetyl-CoA. (S)-3-Hydroxybutanoyl-CoA + NADP+ <=> Acetoacetyl-CoA + NADPH + H+ (R01976, EC 1.1.1.157). Catalysed by 3-hydroxybutyryl-CoA dehydrogenase: VAB18032_29471, VAB18032_29526, VAB18032_05425.
* Acetoacetyl-CoA => Acetyl-CoA. 2 Acetyl-CoA <=> CoA + Acetoacetyl-CoA (R00238, EC 2.3.1.16, 2.3.1.9). Catalysed by acetyl-CoA C-acetyltransferase: VAB18032_05315, VAB18032_07130, VAB18032_09275, VAB18032_29421; acetyl-CoA acyltransferase: VAB18032_12715, VAB18032_03885, VAB18032_07130.
